# Alanine, aspartate and glutamate metabolism - Alkalihalobacillus phoenicis
KEGG pathway aphe00250
Organism: Alkalihalobacillus phoenicis (Prokaryotes > Bacteria > Bacilli > Alkalihalobacillus)
Genes are placed on KEGG's reference pathway by orthology. The organism may not use every step.
Only part of this genome's gene assignments is listed here.
Class: Metabolism > Amino acid metabolism

Reactions:
- L-Glutamate => L-Glutamine. ATP + L-Glutamate + Ammonia <=> ADP + Orthophosphate + L-Glutamine (R00253, EC 6.3.1.2). Catalysed by glutamine synthetase: glnA (AA0017_09960), glnA (AA0017_21205).
- L-Glutamine => Ammonia + L-Glutamate. L-Glutamine + H2O <=> L-Glutamate + Ammonia (R00256, EC 6.3.5.5). Catalysed by carbamoyl-phosphate synthase large subunit: carB (AA0017_05200).
- L-Glutamine => Carbamoyl phosphate. 2 ATP + L-Glutamine + HCO3- + H2O <=> 2 ADP + Orthophosphate + L-Glutamate + Carbamoyl phosphate (R00575, EC 6.3.5.5). Catalysed by carbamoyl-phosphate synthase large subunit: carB.
- L-Glutamine => D-Glucosamine 6-phosphate. L-Glutamine + D-Fructose 6-phosphate <=> L-Glutamate + D-Glucosamine 6-phosphate (R00768, EC 2.6.1.16). Catalysed by glutamine---fructose-6-phosphate transaminase (isomerizing): glmS (AA0017_18230).
- L-Glutamine => 5-Phosphoribosylamine. 5-Phosphoribosylamine + Diphosphate + L-Glutamate <=> L-Glutamine + 5-Phospho-alpha-D-ribose 1-diphosphate + H2O (R01072, EC 2.4.2.14). Catalysed by amidophosphoribosyltransferase: purF (AA0017_16370).
- L-Aspartate => Fumarate. L-Aspartate <=> Fumarate + Ammonia (R00490, EC 4.3.1.1). Catalysed by aspartate ammonia-lyase: aspA (AA0017_06135).
- N6-(1,2-Dicarboxyethyl)-AMP => Fumarate. N6-(1,2-Dicarboxyethyl)-AMP <=> Fumarate + AMP (R01083, EC 4.3.2.2). Catalysed by adenylosuccinate lyase: purB (AA0017_16400).
- N-(L-Arginino)succinate => Fumarate. N-(L-Arginino)succinate <=> Fumarate + L-Arginine (R01086, EC 4.3.2.1). Catalysed by argininosuccinate lyase: argH (AA0017_02155).
